Organism: Brachypodium distachyon
Source: MapMan bin assignment (PLAZA 5.0)

M24-class methionyl (5):
LOC100833095, Bradi3g30810, LOC100827963, LOC100838497, LOC100831397

M24-class methionyl (1):
- LOC100829515 (methionine aminopeptidase 2B)

M17-class leucyl (2):
- LOC100840631 (leucine aminopeptidase 2, chloroplastic)
- LOC112272028 (leucine aminopeptidase 2, chloroplastic)

M18-class aspartyl (2):
- LOC100830808 (probable aspartyl aminopeptidase)
- LOC100820851 (probable aspartyl aminopeptidase)

M1-class neutral/aromatic-hydroxyl amino acid (5):
LOC100827486 LOC100828470 LOC100831967 LOC100835157 LOC100838708

M20-class IAA-amino acid hydrolase (8):
LOC100821701, LOC100822398, LOC100830064, LOC100836150, LOC100840072, LOC100840150, LOC100840760, LOC100846346

MapMan bin: Protein homeostasis > proteolysis > metallopeptidase activities > aminopeptidase activities
Identifier: 19.4.5.6
Parent bin: Protein homeostasis > proteolysis > metallopeptidase activities
Child terms with annotated genes: Protein homeostasis > proteolysis > metallopeptidase activities > aminopeptidase activities > M24-class methionyl aminopeptidase (MAP1) (5); Protein homeostasis > proteolysis > metallopeptidase activities > aminopeptidase activities > M24-class methionyl aminopeptidase (MAP2) (1); Protein homeostasis > proteolysis > metallopeptidase activities > aminopeptidase activities > M17-class leucyl aminopeptidase (LAP) (2); Protein homeostasis > proteolysis > metallopeptidase activities > aminopeptidase activities > M18-class aspartyl aminopeptidase (DAP) (2); Protein homeostasis > proteolysis > metallopeptidase activities > aminopeptidase activities > M1-class neutral/aromatic-hydroxyl amino acid aminopeptidase (5); Protein homeostasis > proteolysis > metallopeptidase activities > aminopeptidase activities > M20-class IAA-amino acid hydrolase (8)
